A KEGG organism pathway
Organism: Nocardia yamanashiensis (Prokaryotes > Bacteria > Actinomycetota > Nocardia)
Projected from a reference pathway through KEGG orthologs, so not all of it need apply to this organism.

## Reactions
- epsilon-Caprolactone => 6-Hydroxyhexanoic acid. epsilon-Caprolactone + H2O <=> 6-Hydroxyhexanoic acid (R03751, EC 3.1.1.83). Catalysed by epsilon-lactone hydrolase: LTV02_22045.
- 5-Carboxy-2-pentenoyl-CoA => (3S)-3-Hydroxyadipyl-CoA. 5-Carboxy-2-pentenoyl-CoA + H2O <=> (3S)-3-Hydroxyadipyl-CoA (R06942, EC 4.2.1.17). Catalysed by enoyl-CoA hydratase: LTV02_25515, LTV02_04645, LTV02_00115; 3-hydroxyacyl-CoA dehydrogenase / enoyl-CoA hydratase / 3-hydroxybutyryl-CoA epimerase: LTV02_37545, LTV02_30160.
- (3S)-3-Hydroxyadipyl-CoA => 3-Oxoadipyl-CoA. (3S)-3-Hydroxyadipyl-CoA + NAD+ <=> 3-Oxoadipyl-CoA + NADH + H+ (R06941, EC 1.1.1.35). Catalysed by 3-hydroxyacyl-CoA dehydrogenase / enoyl-CoA hydratase / 3-hydroxybutyryl-CoA epimerase: LTV02_37545, LTV02_30160.
- Cyclohexane => Cyclohexanol. Cyclohexane + Oxygen + NADH + H+ <=> Cyclohexanol + NAD+ + H2O (R06945, EC 1.14.15.3). Catalysed by alkane 1-monooxygenase: LTV02_14665, LTV02_20635.

This pathway is Caprolactam degradation - Nocardia yamanashiensis.
KEGG pathway nya00930
Class: Metabolism > Xenobiotics biodegradation and metabolism
